Regulon: Pavir.2NG242800 targets (part 2 of 2)
Species: Panicum virgatum
Database: PlantRegMap
Method: promoter motif matches that lie in conserved elements or pass the FunTFBS conservation filter

Targets with a motif in a conserved element, continued:
Pavir.3NG234700, Pavir.5KG680400, Pavir.2NG506700, Pavir.1KG154100, Pavir.9KG608800, Pavir.5NG537700, Pavir.2NG062800, Pavir.9NG708100, Pavir.4NG240500, Pavir.9NG587300, Pavir.9NG283200, Pavir.3KG011900, Pavir.J556500, Pavir.7NG447700, Pavir.5NG597200, Pavir.4KG253900, Pavir.9NG738800, Pavir.9NG092000, Pavir.J323500, Pavir.J403000, Pavir.5KG714300, Pavir.4KG247500, Pavir.9KG212700, Pavir.5NG626200, Pavir.8KG025700,
Pavir.9KG612200, Pavir.3KG373000, Pavir.7KG412700, Pavir.9NG798400, Pavir.5NG150200, Pavir.9NG346400, Pavir.4NG240600, Pavir.5KG443100, Pavir.5KG453700, Pavir.1KG103600, Pavir.6KG139000, Pavir.7NG113500, Pavir.2KG332900, Pavir.1KG522400, Pavir.6KG090000, Pavir.5NG457600, Pavir.J687500, Pavir.3NG005800, Pavir.5NG030300, Pavir.2KG276900, Pavir.2KG513800, Pavir.J619400, Pavir.9NG359200, Pavir.5NG278200, Pavir.3KG397400,
Pavir.9NG803900, Pavir.4NG327400, Pavir.7NG153600, Pavir.5KG354000, Pavir.1NG115600, Pavir.1NG028000, Pavir.2KG456300, Pavir.7NG332700, Pavir.4KG041400, Pavir.4KG385400, Pavir.8NG253000, Pavir.9KG510700, Pavir.7KG274200, Pavir.9KG439500, Pavir.5NG196200, Pavir.5NG267200, Pavir.1KG384200, Pavir.2NG395900, Pavir.8KG089200, Pavir.2KG575200, Pavir.6NG280100, Pavir.5KG494400, Pavir.2NG582700, Pavir.7NG277800, Pavir.9NG251100,
Pavir.9KG266600, Pavir.7KG365300, Pavir.7KG261100, Pavir.3KG399700, Pavir.9KG008800, Pavir.J050800, Pavir.9NG500000, Pavir.2NG567800, Pavir.9NG834000, Pavir.2KG043000, Pavir.6KG028300, Pavir.1KG408200, Pavir.1NG456100, Pavir.6KG132300, Pavir.4KG316400, Pavir.3NG117600, Pavir.9NG251300, Pavir.5KG722700, Pavir.4KG353200, Pavir.7KG154800, Pavir.4NG094000, Pavir.4NG291800, Pavir.9NG604600, Pavir.5NG004600, Pavir.2NG093600,
Pavir.J503500, Pavir.9KG020700, Pavir.9NG283500, Pavir.6KG119300, Pavir.5KG162700, Pavir.4KG344800, Pavir.4KG020800, Pavir.9NG059900, Pavir.2NG622200, Pavir.J075700, Pavir.2NG103700, Pavir.1KG408300, Pavir.2NG552800, Pavir.1NG019900, Pavir.3KG483100, Pavir.5KG337000, Pavir.2NG202900, Pavir.4NG189400, Pavir.6KG132400, Pavir.9NG797900, Pavir.5NG170500, Pavir.3KG235800, Pavir.4NG316700, Pavir.9NG023600, Pavir.9KG366100,
Pavir.5NG395500, Pavir.8KG084400, Pavir.1NG559800, Pavir.7KG323500, Pavir.9KG625500, Pavir.9KG583400, Pavir.7NG054500, Pavir.1NG238300, Pavir.J007900, Pavir.9NG270200, Pavir.5KG147100, Pavir.5NG286800, Pavir.2NG349900, Pavir.4KG097100, Pavir.5NG114700, Pavir.6NG284000, Pavir.3NG176100, Pavir.2NG444700, Pavir.8NG022500, Pavir.5KG289700, Pavir.4NG330300, Pavir.7NG319900, Pavir.3NG276400, Pavir.9KG592300, Pavir.1NG326300,
Pavir.3NG202800, Pavir.3KG408300, Pavir.5NG366500, Pavir.1NG003500, Pavir.9KG286800, Pavir.4NG297900, Pavir.9KG012200, Pavir.4KG298200, Pavir.J562800, Pavir.8KG053600, Pavir.3KG442900, Pavir.5KG244600, Pavir.3KG565000, Pavir.8KG181000, Pavir.5KG709700, Pavir.2KG477400, Pavir.5KG716500, Pavir.7NG226900, Pavir.J460800, Pavir.9NG200700, Pavir.4NG003400, Pavir.1KG026600, Pavir.1NG390800, Pavir.9NG332600, Pavir.9NG805500,
Pavir.5KG315000, Pavir.3KG366500, Pavir.2KG012900, Pavir.6KG039500, Pavir.5NG268200, Pavir.2NG588900, Pavir.1KG242300, Pavir.3KG051800, Pavir.7NG019300, Pavir.4KG043200, Pavir.9NG469200, Pavir.5KG669400, Pavir.2KG317800, Pavir.9KG122500, Pavir.1KG009000, Pavir.J507200, Pavir.6KG374800, Pavir.2NG420600, Pavir.5NG465100, Pavir.7KG108700, Pavir.2NG550600, Pavir.7KG001900, Pavir.J574900, Pavir.5KG223200, Pavir.1NG383100,
Pavir.7NG338400, Pavir.2NG399700, Pavir.5NG484900, Pavir.9KG611000, Pavir.5NG596500, Pavir.6KG296100, Pavir.1KG313800, Pavir.5KG368200, Pavir.3KG189000, Pavir.4KG020200, Pavir.2NG567900, Pavir.4NG121500, Pavir.7NG387000, Pavir.4KG050400, Pavir.9NG081600, Pavir.9KG334600, Pavir.7KG157100, Pavir.3KG282300, Pavir.2NG399600, Pavir.5KG508800, Pavir.2NG622000, Pavir.4KG392100, Pavir.9NG209700, Pavir.9NG166600, Pavir.5NG384100,
Pavir.2KG121200, Pavir.6KG376200, Pavir.3NG273700, Pavir.6KG337400, Pavir.6NG040100, Pavir.3KG244600, Pavir.7NG227000, Pavir.8NG209800, Pavir.9NG308200, Pavir.5NG344600, Pavir.3KG192700, Pavir.2NG165300, Pavir.5KG729200, Pavir.1NG496400, Pavir.9NG005200, Pavir.9NG133200, Pavir.5NG396200, Pavir.9NG491400, Pavir.6NG328900, Pavir.2NG554200, Pavir.1KG135100, Pavir.5NG078900, Pavir.9KG223400, Pavir.5KG209100, Pavir.7NG099400,
Pavir.1NG062100, Pavir.2NG381000, Pavir.2NG450500, Pavir.1NG302600, Pavir.9KG235400, Pavir.9NG269400, Pavir.6NG329500, Pavir.9KG229300, Pavir.9NG350300, Pavir.1NG404500, Pavir.9NG296900, Pavir.4NG233300, Pavir.9KG020600, Pavir.5KG610100, Pavir.3KG404700, Pavir.9NG487600, Pavir.9KG125900, Pavir.7NG360400, Pavir.J054600, Pavir.2NG548900, Pavir.5NG519000, Pavir.5KG437700, Pavir.9NG771600, Pavir.3KG066100, Pavir.6NG267900,
Pavir.1KG433900, Pavir.5NG606500, Pavir.J757300, Pavir.9KG062500, Pavir.2KG594000, Pavir.1KG050800, Pavir.9KG585300, Pavir.2NG070900, Pavir.9NG560200, Pavir.9KG511000, Pavir.8KG152400, Pavir.9KG474600, Pavir.9NG155700, Pavir.2KG399700, Pavir.2KG357000, Pavir.1KG412800, Pavir.3KG168300, Pavir.1KG041500, Pavir.9NG098300, Pavir.1KG236300, Pavir.3KG227700, Pavir.J090600, Pavir.9NG681000, Pavir.4KG330300, Pavir.5NG393700,
Pavir.4NG079700, Pavir.9NG050700, Pavir.9NG682400, Pavir.1NG411300, Pavir.4NG281500, Pavir.1NG130300, Pavir.2NG582600, Pavir.6NG126700, Pavir.9KG405800, Pavir.9NG827800, Pavir.J009700, Pavir.9NG241300, Pavir.9NG278600, Pavir.2NG440300, Pavir.9KG435500, Pavir.5KG623200, Pavir.9NG222200, Pavir.9KG068900, Pavir.9NG592200, Pavir.2NG395800, Pavir.7NG201200, Pavir.2NG421300, Pavir.6NG351500, Pavir.5NG176300, Pavir.1KG438800,
Pavir.2NG338900, Pavir.1KG034100, Pavir.5KG280300, Pavir.1KG314600, Pavir.2NG331100, Pavir.5NG464600, Pavir.7NG274700, Pavir.1NG322800, Pavir.5KG399800, Pavir.4KG333300, Pavir.5KG338000, Pavir.3KG142800, Pavir.2NG028700, Pavir.9KG000600, Pavir.9KG606900, Pavir.6KG322000, Pavir.3KG175800, Pavir.5NG016000, Pavir.3KG425000, Pavir.8KG292500, Pavir.5KG055400, Pavir.1NG386700, Pavir.2KG362400, Pavir.2KG501000, Pavir.9NG681100,
Pavir.7KG277600, Pavir.1NG426400, Pavir.2KG234000, Pavir.1KG474400, Pavir.1NG560300, Pavir.4NG287800, Pavir.7KG343200, Pavir.5KG057800, Pavir.2KG408600, Pavir.4KG063400, Pavir.5NG563300, Pavir.5NG630500, Pavir.9NG380300, Pavir.3NG216200, Pavir.J462500, Pavir.1KG416600, Pavir.3KG524800, Pavir.8NG092600, Pavir.9NG488400, Pavir.8NG343300, Pavir.5NG318800, Pavir.9NG078600, Pavir.1NG350200, Pavir.4KG173000, Pavir.7NG217800,
Pavir.3KG534900, Pavir.7NG374400, Pavir.6NG257100, Pavir.1KG306500, Pavir.6KG259700, Pavir.2KG552600, Pavir.5NG568300, Pavir.9KG205700, Pavir.2NG289800, Pavir.3KG324000, Pavir.9KG276600, Pavir.7KG152800, Pavir.1NG563300, Pavir.1NG261600, Pavir.5NG299800, Pavir.9NG592100, Pavir.9KG114000, Pavir.9KG448600, Pavir.J076500, Pavir.5NG198000, Pavir.9KG592800, Pavir.9KG192300, Pavir.2KG540300, Pavir.1NG060000, Pavir.2KG192400,
Pavir.7KG239400, Pavir.1KG091500, Pavir.9KG562500, Pavir.3NG034800, Pavir.9NG616800, Pavir.9KG554100, Pavir.7NG134000, Pavir.4KG253200, Pavir.9NG114300, Pavir.3KG396300, Pavir.9NG044200, Pavir.7KG045300, Pavir.9NG681200, Pavir.7KG044200, Pavir.2NG287100, Pavir.2KG413700, Pavir.7NG308500, Pavir.2KG497500, Pavir.9NG483900, Pavir.5KG470100, Pavir.9NG534800, Pavir.1NG439300, Pavir.8NG354300, Pavir.J531100, Pavir.J052200,
Pavir.J453300, Pavir.4KG041300, Pavir.9KG469200, Pavir.3KG101200, Pavir.9KG098300, Pavir.9KG592400, Pavir.6NG115800, Pavir.2NG533400, Pavir.1KG423300, Pavir.9NG834300, Pavir.5KG162500, Pavir.2NG469000, Pavir.9KG140200, Pavir.2NG375900, Pavir.2KG524800, Pavir.3KG289300, Pavir.2KG593000, Pavir.9KG626400, Pavir.6KG205300, Pavir.5KG484200, Pavir.5NG414600, Pavir.9KG535100, Pavir.1KG513900, Pavir.4NG057600, Pavir.J402300,
Pavir.2NG349800, Pavir.9NG518300, Pavir.J642100, Pavir.J229800, Pavir.4KG309700, Pavir.1NG078400, Pavir.9KG026700, Pavir.J011800, Pavir.J187500, Pavir.1KG412400, Pavir.2NG370900, Pavir.2KG314200, Pavir.9NG729700, Pavir.3KG290400, Pavir.3NG081500, Pavir.J739100, Pavir.4NG281000, Pavir.7NG362500, Pavir.3KG401700, Pavir.2NG482500, Pavir.J304300, Pavir.2NG488400, Pavir.5KG178900, Pavir.5NG028500, Pavir.3KG460000,
Pavir.5NG036800, Pavir.2NG200300, Pavir.J424500, Pavir.2NG433000, Pavir.9NG628500, Pavir.1KG178400, Pavir.4NG324600, Pavir.4KG032600, Pavir.1KG081100, Pavir.4KG375100, Pavir.2NG582300, Pavir.9NG156000, Pavir.6KG339100, Pavir.6KG249900, Pavir.2NG218200, Pavir.5NG153700, Pavir.5KG217600, Pavir.9NG170900, Pavir.9NG080700, Pavir.1NG027200, Pavir.2KG436900, Pavir.6KG378400, Pavir.2NG352500, Pavir.5KG162300, Pavir.6NG298900,
Pavir.5KG684600, Pavir.7KG329800, Pavir.5NG177600, Pavir.5KG031600, Pavir.7NG066600, Pavir.5NG400300, Pavir.7KG047900, Pavir.5KG725000, Pavir.5NG010700, Pavir.4KG198600, Pavir.3NG071500, Pavir.3KG059800, Pavir.2KG530500, Pavir.5KG280400, Pavir.6NG281500, Pavir.J672800, Pavir.6KG070200, Pavir.5KG028600, Pavir.8NG222000, Pavir.7NG322500, Pavir.3KG457800, Pavir.7NG106900, Pavir.J038100, Pavir.9KG004800, Pavir.1NG382200,
Pavir.5KG013500, Pavir.4KG071200, Pavir.5NG488200, Pavir.5NG646100, Pavir.9NG731200, Pavir.2NG340900, Pavir.5KG168900, Pavir.9NG773000, Pavir.3NG046100, Pavir.1KG490100, Pavir.1KG437100, Pavir.1NG385400, Pavir.1NG411500, Pavir.7KG371100, Pavir.9NG200200, Pavir.9NG354000, Pavir.9KG006200, Pavir.J690000, Pavir.9KG241300, Pavir.9NG170500, Pavir.1KG503600, Pavir.9NG293400, Pavir.9KG537500, Pavir.5NG328200, Pavir.9NG789200,
Pavir.3NG013500, Pavir.J396900, Pavir.J456200, Pavir.4NG249900, Pavir.3NG002000, Pavir.9NG552800, Pavir.2NG175400, Pavir.6NG161600, Pavir.1NG260100, Pavir.8NG271800, Pavir.1KG456000, Pavir.9KG129700, Pavir.2KG162300, Pavir.2NG442900, Pavir.9NG516300, Pavir.6KG175500, Pavir.6KG367400, Pavir.5KG557600, Pavir.1KG117300, Pavir.2KG535700, Pavir.9NG078700, Pavir.6KG052900, Pavir.1NG397900, Pavir.5NG145800, Pavir.5KG006200,
Pavir.9KG547900, Pavir.1NG187700, Pavir.8KG397400, Pavir.8KG220400, Pavir.6NG154600, Pavir.8NG190600, Pavir.6KG287400, Pavir.2KG104200, Pavir.3KG457900, Pavir.3KG178900, Pavir.7KG279600, Pavir.9KG422700, Pavir.1NG470600, Pavir.7NG178100, Pavir.1KG402000, Pavir.4KG344900, Pavir.1KG547800, Pavir.4KG308300, Pavir.2KG083900, Pavir.5NG417700, Pavir.1NG079200, Pavir.7KG354100, Pavir.4KG396000, Pavir.J548300, Pavir.5KG376000,
Pavir.4KG184100, Pavir.5KG061000, Pavir.2NG462400, Pavir.5KG371300, Pavir.9NG296300, Pavir.1KG233500, Pavir.J304700, Pavir.5NG116700, Pavir.7NG185000, Pavir.5KG721800, Pavir.9NG239900, Pavir.9KG546200, Pavir.9KG494900, Pavir.5KG031800, Pavir.1KG284600, Pavir.6NG227500, Pavir.4KG214400, Pavir.8NG014300, Pavir.4KG221300, Pavir.7NG205000, Pavir.8KG034500, Pavir.8KG026900, Pavir.5KG048700, Pavir.9NG138200, Pavir.7NG382100,
Pavir.5NG457500, Pavir.3NG213100, Pavir.1NG220100, Pavir.9NG745100, Pavir.1NG263700, Pavir.6NG046800, Pavir.1KG140000, Pavir.J063100, Pavir.9KG233100, Pavir.5NG164100, Pavir.1NG262700, Pavir.2NG201500, Pavir.2KG420100, Pavir.4KG053900, Pavir.7NG039200, Pavir.5KG123200, Pavir.6NG003400, Pavir.9NG117000, Pavir.J627100, Pavir.1KG437200, Pavir.1KG309700, Pavir.3KG311600, Pavir.2NG451200, Pavir.4KG206600, Pavir.5NG204300,
Pavir.2KG227700, Pavir.5NG552800, Pavir.6NG317500, Pavir.J424400, Pavir.6NG066400, Pavir.1NG444700, Pavir.2KG538800, Pavir.8KG311500, Pavir.9KG474300, Pavir.5NG106800, Pavir.5KG369000, Pavir.3KG487700, Pavir.1KG095700, Pavir.4NG181700, Pavir.5NG096600, Pavir.6KG207800, Pavir.4KG166500, Pavir.9KG158900, Pavir.8KG268900, Pavir.9KG582200, Pavir.5NG568500, Pavir.2KG260900, Pavir.9NG766500, Pavir.7KG371900, Pavir.2NG490400,
Pavir.5KG777500, Pavir.9KG121400, Pavir.2NG189100, Pavir.1NG565400, Pavir.7KG264800, Pavir.9KG484000, Pavir.4NG271900, Pavir.5NG612500, Pavir.4KG395600, Pavir.J507300, Pavir.J462400, Pavir.5NG544300, Pavir.4NG247200, Pavir.1NG538000, Pavir.J351000, Pavir.2NG413000, Pavir.5NG506000, Pavir.8NG016600, Pavir.2NG113600, Pavir.5KG003400, Pavir.5KG445000, Pavir.5NG297200, Pavir.6NG360500, Pavir.J104900, Pavir.7NG319600,
Pavir.1NG501500, Pavir.5KG093300, Pavir.5NG164000, Pavir.9NG366400, Pavir.2NG511100, Pavir.1KG548200, Pavir.9KG566900, Pavir.1NG555000, Pavir.5KG411300, Pavir.6NG273800, Pavir.2NG590900, Pavir.3NG053000, Pavir.5KG014200, Pavir.2KG476300, Pavir.6KG094000, Pavir.4NG036100, Pavir.5KG034000, Pavir.1NG324700, Pavir.1KG444900, Pavir.5NG328300, Pavir.6KG173400, Pavir.5NG086200, Pavir.1NG326800, Pavir.6NG215700, Pavir.1NG404400,
Pavir.2NG438400, Pavir.5NG210800, Pavir.7KG405900, Pavir.1NG381300, Pavir.4NG003500, Pavir.3KG493200, Pavir.3NG054300, Pavir.2KG434400, Pavir.9NG740100, Pavir.1NG450200, Pavir.3KG050100, Pavir.1NG066000, Pavir.J078600, Pavir.9NG034400, Pavir.9KG190700, Pavir.4NG121900, Pavir.5KG633100, Pavir.9KG157900, Pavir.8KG390900, Pavir.9NG480600, Pavir.9NG290500, Pavir.3KG541000, Pavir.5KG115300, Pavir.7NG366000, Pavir.J486900,
Pavir.3KG144700, Pavir.5KG373400, Pavir.9NG000600, Pavir.J390100, Pavir.5NG571600, Pavir.7NG440500, Pavir.9NG563700, Pavir.8KG254900, Pavir.3KG317400, Pavir.J365100, Pavir.1KG069600, Pavir.1NG217800, Pavir.5KG699600, Pavir.9NG254900, Pavir.J782300, Pavir.1KG371700, Pavir.2NG160800, Pavir.8NG120000, Pavir.2NG579700, Pavir.3KG540900, Pavir.9NG124600, Pavir.6NG172700, Pavir.5KG537900, Pavir.1KG387200, Pavir.2KG315900,
Pavir.5KG290300, Pavir.3NG200900, Pavir.9NG277700, Pavir.4NG117800, Pavir.7KG043400, Pavir.4KG002900, Pavir.2KG114300, Pavir.2KG420300, Pavir.9KG643800, Pavir.9NG646900, Pavir.1NG062200, Pavir.2NG376200, Pavir.9NG798300, Pavir.3KG256500, Pavir.2NG054800, Pavir.3KG517600, Pavir.1NG004000, Pavir.5KG048800, Pavir.9NG825200, Pavir.9KG469300, Pavir.2KG051100, Pavir.1NG541500, Pavir.6KG127600, Pavir.9KG093500, Pavir.2NG504800,
Pavir.1NG321100, Pavir.2KG136000, Pavir.5NG525700, Pavir.J470800, Pavir.2NG602400, Pavir.9NG759000, Pavir.7NG064100, Pavir.2KG454600, Pavir.8KG351100, Pavir.5NG110400, Pavir.6KG099900, Pavir.9KG026900, Pavir.1KG541300, Pavir.9KG233600, Pavir.4NG221700, Pavir.4NG027700, Pavir.5NG156800, Pavir.4NG108600, Pavir.7NG021000, Pavir.7NG445500, Pavir.2KG563300, Pavir.9NG458100, Pavir.9KG507000, Pavir.J491200, Pavir.2NG520600,
Pavir.2NG384900, Pavir.5NG364900, Pavir.7KG250800, Pavir.2NG201900, Pavir.4KG254000, Pavir.9KG375900, Pavir.7KG310900, Pavir.2KG192300, Pavir.1KG100200, Pavir.9KG411600, Pavir.7NG102700, Pavir.9NG025700, Pavir.5KG768100, Pavir.J393600, Pavir.6KG039600, Pavir.5NG464400, Pavir.1NG382100, Pavir.3KG148200, Pavir.5NG549200, Pavir.7KG158400, Pavir.2NG618800, Pavir.3NG206000, Pavir.2NG199500, Pavir.6NG033900, Pavir.4NG087100,
Pavir.5NG587500, Pavir.1KG047300, Pavir.J067900, Pavir.6NG353100, Pavir.1NG276100, Pavir.1KG037300, Pavir.2NG111700, Pavir.7NG274100, Pavir.5KG011400, Pavir.2KG350000, Pavir.6KG104100, Pavir.7NG201100, Pavir.9NG131100, Pavir.8KG179000, Pavir.4KG205600, Pavir.9NG272200, Pavir.3KG051100, Pavir.6NG046700, Pavir.3KG343200, Pavir.6NG092100, Pavir.6KG065700, Pavir.9NG028800, Pavir.5KG442000, Pavir.5KG603100, Pavir.4NG339500,
Pavir.9KG446900, Pavir.9KG017200, Pavir.6KG293900, Pavir.8KG091200, Pavir.9NG041500, Pavir.1NG300600, Pavir.1NG476300, Pavir.5NG418300, Pavir.3KG182700, Pavir.J207700, Pavir.2NG547500, Pavir.4KG097000, Pavir.6NG093000, Pavir.1KG377300, Pavir.7KG159400, Pavir.J619700, Pavir.3KG513800, Pavir.9KG352700, Pavir.7KG299000, Pavir.9NG330300, Pavir.9NG474400, Pavir.7KG187700, Pavir.1KG523800, Pavir.J619800, Pavir.2NG576300,
Pavir.J207600, Pavir.1NG403200, Pavir.2NG575900, Pavir.6KG410500, Pavir.1KG264100, Pavir.7KG049900, Pavir.1KG435000, Pavir.7KG365200, Pavir.9NG820300, Pavir.5NG562400, Pavir.5NG329000, Pavir.4KG266100, Pavir.5NG067100, Pavir.J710300, Pavir.4KG236000, Pavir.3KG296000, Pavir.5KG613800, Pavir.9NG045200, Pavir.9NG307000, Pavir.5NG349100, Pavir.9KG527700, Pavir.4NG300500, Pavir.3KG551900, Pavir.2NG078800, Pavir.9NG278500,
Pavir.9KG338800, Pavir.9NG243000, Pavir.3NG021100, Pavir.1NG054800, Pavir.3KG282200, Pavir.2KG408700, Pavir.3KG123500, Pavir.6KG223500, Pavir.4KG387500, Pavir.2NG307300, Pavir.9NG071900, Pavir.5NG606600, Pavir.9NG273100, Pavir.6NG011600, Pavir.2NG581200, Pavir.J456300, Pavir.1NG228900, Pavir.1NG561000, Pavir.5NG484000, Pavir.9NG239200, Pavir.2KG255300, Pavir.9NG615100, Pavir.5NG106300, Pavir.1NG403300, Pavir.3NG026800,
Pavir.9KG226000, Pavir.9NG469100, Pavir.9NG763200, Pavir.6NG317600, Pavir.8KG261700, Pavir.1NG408600, Pavir.9NG251200, Pavir.9KG510900, Pavir.6KG086500, Pavir.9KG655600, Pavir.3KG436800, Pavir.5KG195000, Pavir.1KG328800, Pavir.6KG299600, Pavir.9KG643900, Pavir.4KG349700, Pavir.9NG382300, Pavir.3KG311500, Pavir.5KG394600, Pavir.1KG515400, Pavir.8NG075900, Pavir.3NG301700, Pavir.6NG281200, Pavir.J346500, Pavir.4NG196400,
Pavir.9KG264000, Pavir.2NG106200, Pavir.9NG110400, Pavir.1KG428200, Pavir.7NG103100, Pavir.4NG003600, Pavir.9KG187600, Pavir.6KG048400, Pavir.5KG116100, Pavir.6KG316100, Pavir.3KG453100, Pavir.9NG238100, Pavir.5KG021400, Pavir.J532900, Pavir.8NG044600, Pavir.9NG432500, Pavir.J152700, Pavir.8KG217700, Pavir.5KG290900, Pavir.J474900, Pavir.1KG223100, Pavir.9KG482400, Pavir.1NG270300, Pavir.5NG114000, Pavir.7NG011500,
Pavir.9KG216000, Pavir.6NG206100, Pavir.8KG082200, Pavir.3KG103500, Pavir.3KG423500, Pavir.J310100, Pavir.3NG163400, Pavir.9NG447400, Pavir.6NG061800, Pavir.7NG396100, Pavir.3KG157600, Pavir.1NG000600, Pavir.7KG322500, Pavir.5KG533900, Pavir.9NG225200, Pavir.9NG516000, Pavir.1NG194600, Pavir.2NG222900, Pavir.8KG244800, Pavir.5KG399700, Pavir.1KG541700, Pavir.6KG293800, Pavir.3KG322800, Pavir.1KG383100, Pavir.9NG479500,
Pavir.8KG357900, Pavir.8KG302800, Pavir.J495600, Pavir.5NG575000, Pavir.7KG360600, Pavir.9KG193500, Pavir.2NG278300, Pavir.9NG231900, Pavir.9KG192900, Pavir.9NG083500, Pavir.3KG258000, Pavir.9KG582800, Pavir.4NG169300, Pavir.9NG326600, Pavir.9KG586000, Pavir.7KG131100, Pavir.5NG095500, Pavir.3KG048800, Pavir.3KG271700, Pavir.3KG458300, Pavir.J551600, Pavir.9KG019600, Pavir.3KG001700, Pavir.3KG453000, Pavir.7NG132200,
Pavir.3KG015100, Pavir.1KG045700, Pavir.7NG127300, Pavir.4NG086200, Pavir.J557100, Pavir.6NG352200, Pavir.6KG034600, Pavir.9NG621500, Pavir.5NG265500, Pavir.2NG431800, Pavir.1KG481000, Pavir.9NG584700, Pavir.3KG546800, Pavir.2NG578400, Pavir.9KG456800, Pavir.9NG747500, Pavir.J349500, Pavir.6NG257500, Pavir.5NG488500, Pavir.2KG185900, Pavir.9KG568700, Pavir.3NG233100, Pavir.6KG335500, Pavir.9NG332800, Pavir.4NG333500,
Pavir.5NG551300, Pavir.5KG451100, Pavir.5NG602800, Pavir.3KG476600, Pavir.9NG233100, Pavir.1KG091700, Pavir.8NG298400, Pavir.7NG108600, Pavir.3KG088700, Pavir.6NG256500, Pavir.1KG384900, Pavir.4NG333700, Pavir.5NG344000, Pavir.2NG412700, Pavir.9KG646800, Pavir.5NG303200, Pavir.5NG205500, Pavir.1NG075000, Pavir.6NG097200, Pavir.J435100, Pavir.5KG097300, Pavir.5KG508400, Pavir.3KG321500, Pavir.4KG017000, Pavir.5KG337100,
Pavir.9KG502800, Pavir.9KG519200, Pavir.9KG416700, Pavir.2KG023800, Pavir.9KG079400, Pavir.8KG107000, Pavir.5KG627600, Pavir.J720600, Pavir.2KG303900, Pavir.1NG433700, Pavir.9NG367600, Pavir.5KG771200, Pavir.9NG731100, Pavir.9NG341600, Pavir.2KG341200, Pavir.5KG775200, Pavir.6NG117500, Pavir.9KG017800, Pavir.7KG151200, Pavir.3NG328800, Pavir.5KG056100, Pavir.5KG433600, Pavir.6KG313100, Pavir.9NG110300, Pavir.J567000,
Pavir.2KG463500, Pavir.2NG352700, Pavir.2KG136600, Pavir.9NG683400, Pavir.9KG182400, Pavir.3NG207200, Pavir.5KG165600, Pavir.2KG485700, Pavir.9NG616900, Pavir.3NG255700, Pavir.2KG378800, Pavir.1NG448400, Pavir.7KG407300, Pavir.2NG200400, Pavir.9NG511900, Pavir.9NG062200, Pavir.5KG406700, Pavir.2KG250100, Pavir.8KG200600, Pavir.9KG540100, Pavir.J453900, Pavir.4NG287200, Pavir.2NG622100, Pavir.9NG439900, Pavir.7KG211300,
Pavir.9KG468600, Pavir.1KG527700, Pavir.2NG077300, Pavir.2NG142100, Pavir.7KG338600, Pavir.7NG113600, Pavir.9NG449600, Pavir.1KG314200, Pavir.8NG333700, Pavir.5NG220400, Pavir.4KG045200, Pavir.7NG143800, Pavir.2NG029600, Pavir.1KG402400, Pavir.9NG438100, Pavir.3KG343300, Pavir.7NG109800, Pavir.J062700, Pavir.5KG205700, Pavir.9NG820700, Pavir.2NG195600, Pavir.1KG360200, Pavir.9NG710300, Pavir.6KG229100, Pavir.J202100,
Pavir.1KG003000, Pavir.1KG555000, Pavir.2NG425700, Pavir.9NG054800, Pavir.J329400, Pavir.6NG235900, Pavir.7KG422600, Pavir.9NG545900, Pavir.5NG289000, Pavir.1KG495400, Pavir.6KG204500, Pavir.1KG269500, Pavir.4NG038500, Pavir.9NG120200, Pavir.6NG038600, Pavir.5KG450500, Pavir.2KG524900, Pavir.8NG066900, Pavir.9KG528500, Pavir.7KG146800, Pavir.J304800, Pavir.4KG217300, Pavir.9KG561200, Pavir.4NG277100, Pavir.7KG265000,
Pavir.1KG355200, Pavir.J230200, Pavir.1KG292200, Pavir.7NG408400, Pavir.6KG309300, Pavir.7NG272500, Pavir.8KG355300, Pavir.6KG028200, Pavir.9NG573400, Pavir.4KG234200, Pavir.5NG528400, Pavir.3NG054400, Pavir.9NG435300, Pavir.J252500, Pavir.7NG387300, Pavir.5NG406700
